KBase model GCF_000317045.1: Terpenoid backbone biosynthesis
Organism: Geitlerinema sp. PCC 7407
13 reactions and 9 genes.
The model file names no subsystems; reactions are grouped by the subsystem or pathway that their identifiers have in BiGG, VMH, KEGG or MetaCyc, so a group may be only a fragment of its pathway.

reaction | equation | compartment | EC | gene rule | PMID
rxn04996_c0: dimethyallyl diphosphate:NADP+ oxidoreductase | NADPH + H+ + 1-Hydroxy-2-methyl-2-butenyl 4-diphosphate => H2O + NADP + DMAPP | cytosol | 1.17.1.2 | GEI7407_RS17015 | -
rxn00830_c0: Isopentenyl-diphosphate delta3-delta2-isomerase | Isopentenyldiphosphate <=> DMAPP | cytosol | 5.3.3.2 | GEI7407_RS00550 | -
rxn01213_c0: Dimethylallyl-diphosphate:isopentenyl-diphosphate | Isopentenyldiphosphate + DMAPP => PPi + H+ + Geranyldiphosphate | cytosol | 2.5.1.1 | GEI7407_RS06805 | -
rxn01466_c0: Geranyl-diphosphate:isopentenyl-diphosphate geranyltrans-transferase | Isopentenyldiphosphate + Geranyldiphosphate => PPi + H+ + Farnesyldiphosphate | cytosol | 2.5.1.10 | GEI7407_RS04680 or GEI7407_RS06805 | -
rxn01486_c0: trans,trans-Farnesyl-diphosphate:isopentenyl-diphosphate farnesyltranstransferase | Isopentenyldiphosphate + Farnesyldiphosphate => PPi + H+ + Geranylgeranyl diphosphate | cytosol | 2.5.1.29 | GEI7407_RS04680 | -
rxn09345_c0: Undecaprenyl diphosphate synthase | 8 Isopentenyldiphosphate + Farnesyldiphosphate <=> 8 PPi + 8 H+ + Bactoprenyl diphosphate | cytosol | 2.5.1.31 | GEI7407_RS02635 | -
rxn03958_c0: 1-Deoxy-D-xylulose-5-phosphate isomeroreductase | NADP + 2-C-methyl-D-erythritol4-phosphate <=> NADPH + H+ + 1-deoxy-D-xylulose5-phosphate | cytosol | 1.1.1.267 | GEI7407_RS06360 | -
rxn08352_c0: 1-hydroxy-2-methyl-2-(E)-butenyl 4-diphosphate reductase (dmpp) | NADH + H+ + 1-Hydroxy-2-methyl-2-butenyl 4-diphosphate => H2O + NAD + DMAPP | cytosol | 1.17.1.2 | GEI7407_RS17015 | -
rxn08756_c0: isopentenyl-diphosphate:NAD+ oxidoreductase | NADH + H+ + 1-Hydroxy-2-methyl-2-butenyl 4-diphosphate => H2O + NAD + Isopentenyldiphosphate | cytosol | 1.17.1.2 | GEI7407_RS17015 | -
rxn03907_c0: CTP: 2-C-Methyl-D-erythritol 4-phosphate cytidylyltransferase | CTP + 2-C-methyl-D-erythritol4-phosphate <=> PPi + 4--cytidine5-diphospho-2-C-methyl-D-erythritol | cytosol | 2.7.7.60 | GEI7407_RS16105 | -
rxn03908_c0: ATP:4-(Cytidine 5'-diphospho)-2-C-methyl-D-erythritol 2-phosphotransferase | ATP + 4--cytidine5-diphospho-2-C-methyl-D-erythritol <=> ADP + H+ + 2-phospho-4--cytidine5-diphospho-2-C-methyl-D-erythritol | cytosol | 2.7.1.148 | GEI7407_RS15145 | -
rxn03910_c0: 2-Phospho-4-(cytidine 5'-diphospho)-2-C-methyl-D-erythritol CMP-lyase (cyclizing) | 2-phospho-4--cytidine5-diphospho-2-C-methyl-D-erythritol <=> CMP + 2-C-methyl-D-erythritol2-4-cyclodiphosphate | cytosol | 4.6.1.12 | GEI7407_RS01930 | -
rxn04113_c0: isopentenyl-diphosphate:NAD(P)+ oxidoreductase | NADPH + H+ + 1-Hydroxy-2-methyl-2-butenyl 4-diphosphate => H2O + NADP + Isopentenyldiphosphate | cytosol | 1.17.1.2 | GEI7407_RS17015 | -

Genes: GEI7407_RS17015, GEI7407_RS04680, GEI7407_RS06360, GEI7407_RS00550, GEI7407_RS01930, GEI7407_RS15145, GEI7407_RS16105, GEI7407_RS06805, GEI7407_RS02635